DNA replication in Allosphingosinicella flava

Class: Genetic information processing. Proteins placed by automatic annotation (unreviewed entries).

Member: ribonucleoside-diphosphate reductase (EC 1.17.4.1). Genes: IC614_07615 (A0A7T2GI24), IC614_07590 (A0A7T2GIA6)
  a 2'-deoxyribonucleoside 5'-diphosphate + [thioredoxin]-disulfide + H2O = a ribonucleoside 5'-diphosphate + [thioredoxin]-dithiol [RHEA:23252]
